A KEGG organism pathway
Organism: Segatella bryantii (Prokaryotes > Bacteria > Bacteroidota > Segatella)
Projected from a reference pathway through KEGG orthologs, so not all of it need apply to this organism.
Only part of this genome's gene assignments is listed here.

[Genes]
- rplA (L6471_13045): large subunit ribosomal protein L1 [K02863]
- rplJ (L6471_13040): large subunit ribosomal protein L10 [K02864]
- rplK (L6471_13050): large subunit ribosomal protein L11 [K02867]
- rplN (L6471_12945): large subunit ribosomal protein L14 [K02874]
- rplO (L6471_12900): large subunit ribosomal protein L15 [K02876]
- rplP (L6471_12960): large subunit ribosomal protein L16 [K02878]
- rplQ (L6471_12855): large subunit ribosomal protein L17 [K02879]
- rplR (L6471_12915): large subunit ribosomal protein L18 [K02881]
- rplB (L6471_12980): large subunit ribosomal protein L2 [K02886]
- rplT (L6471_10200): large subunit ribosomal protein L20 [K02887]
- rplU (L6471_09070): large subunit ribosomal protein L21 [K02888]
- rplV (L6471_12970): large subunit ribosomal protein L22 [K02890]
- rplW (L6471_12985): large subunit ribosomal protein L23 [K02892]
- rplX (L6471_12940): large subunit ribosomal protein L24 [K02895]
- L6471_11110: 50S ribosomal protein L25/general stress protein Ctc [K02897]
- rpmA (L6471_09075): large subunit ribosomal protein L27 [K02899]
- rpmB (L6471_08555): large subunit ribosomal protein L28 [K02902]
- rpmC (L6471_12955): large subunit ribosomal protein L29 [K02904]
- rplC (L6471_12995): large subunit ribosomal protein L3 [K02906]
- rpmD (L6471_12905): large subunit ribosomal protein L30 [K02907]
- rpmF (L6471_12140): large subunit ribosomal protein L32 [K02911]
- rpmG (L6471_08560): large subunit ribosomal protein L33 [K02913]
- rpmH (L6471_13305): large subunit ribosomal protein L34 [K02914]
- rpmI (L6471_10205): large subunit ribosomal protein L35 [K02916]
- ykgO (L6471_12880): large subunit ribosomal protein L36 [K02919]
- rplD (L6471_12990): large subunit ribosomal protein L4 [K02926]
- rplE (L6471_12935): large subunit ribosomal protein L5 [K02931]
- rplL (L6471_13035): large subunit ribosomal protein L7/L12 [K02935]
- rplI (L6471_10125): large subunit ribosomal protein L9 [K02939]
- rpsA (L6471_09870): small subunit ribosomal protein S1 [K02945]
- rpsK (L6471_12870): small subunit ribosomal protein S11 [K02948]
- rpsL (L6471_13015): small subunit ribosomal protein S12 [K02950]
- rpsM (L6471_12875): small subunit ribosomal protein S13 [K02952]
- rpsN (L6471_12930): small subunit ribosomal protein S14 [K02954]
- rpsO (L6471_12480): small subunit ribosomal protein S15 [K02956]
- rpsQ (L6471_12950): small subunit ribosomal protein S17 [K02961]
- rpsR (L6471_10130): small subunit ribosomal protein S18 [K02963]
- rpsS (L6471_12975): small subunit ribosomal protein S19 [K02965]
- rpsB (L6471_05315): small subunit ribosomal protein S2 [K02967]
- rpsU (L6471_13105): small subunit ribosomal protein S21 [K02970]
- rpsC (L6471_12965): small subunit ribosomal protein S3 [K02982]
- rpsD (L6471_12865): small subunit ribosomal protein S4 [K02986]
- rpsE (L6471_12910): small subunit ribosomal protein S5 [K02988]
- rpsF (L6471_10135): small subunit ribosomal protein S6 [K02990]
- rpsG (L6471_13010): small subunit ribosomal protein S7 [K02992]
- rpsH (L6471_12925): small subunit ribosomal protein S8 [K02994]
- rpsI (L6471_05310): small subunit ribosomal protein S9 [K02996]

Name of this pathway: Ribosome - Segatella bryantii
KEGG pathway pby03010
Class: Genetic Information Processing > Translation
